Organism: Thalassoglobus polymorphus. Proteins placed by automatic annotation (unreviewed entries).

Member: D-alanine--D-alanine ligase (EC 6.3.2.4). Genes: ddl (Mal48_40870, A0A517QT46)
  2 D-alanine + ATP = D-alanyl-D-alanine + ADP + phosphate + H(+) [RHEA:11224]
Member: UDP-N-acetylmuramate dehydrogenase (EC 1.3.1.98). Genes: murB (Mal48_23830, A0A517QNB7)
  UDP-N-acetyl-alpha-D-muramate + NADP(+) = UDP-N-acetyl-3-O-(1-carboxyvinyl)-alpha-D-glucosamine + NADPH + H(+) [RHEA:12248]
Member: UDP-N-acetylmuramoyl-L-alanine--D-glutamate ligase (EC 6.3.2.9). Genes: murD (Mal48_44940, A0A517QUC6)
  UDP-N-acetyl-alpha-D-muramoyl-L-alanine + D-glutamate + ATP = UDP-N-acetyl-alpha-D-muramoyl-L-alanyl-D-glutamate + ADP + phosphate + H(+) [RHEA:16429]
Member: UDP-N-acetylglucosamine 1-carboxyvinyltransferase (EC 2.5.1.7). Genes: murA (Mal48_11020, A0A517QJP6)
  phosphoenolpyruvate + UDP-N-acetyl-alpha-D-glucosamine = UDP-N-acetyl-3-O-(1-carboxyvinyl)-alpha-D-glucosamine + phosphate [RHEA:18681]
Member: UDP-N-acetylmuramate--L-alanine ligase (EC 6.3.2.8). Genes: murC (Mal48_23840, A0A517QNC2)
  UDP-N-acetyl-alpha-D-muramate + L-alanine + ATP = UDP-N-acetyl-alpha-D-muramoyl-L-alanine + ADP + phosphate + H(+) [RHEA:23372]
Member: UDP-N-acetylmuramoyl-L-alanyl-D-glutamate--2,6-diaminopimelate ligase (EC 6.3.2.13). Genes: murE (Mal48_27120, A0A517QP99)
  UDP-N-acetyl-alpha-D-muramoyl-L-alanyl-D-glutamate + meso-2,6-diaminopimelate + ATP = UDP-N-acetyl-alpha-D-muramoyl-L-alanyl-gamma-D-glutamyl-meso-2,6-diaminopimelate + ADP + phosphate + H(+) [RHEA:23676]
Member: UDP-N-acetylmuramoyl-tripeptide--D-alanyl-D-alanine ligase (EC 6.3.2.10). Genes: murF (Mal48_27110, A0A517QP84)
  D-alanyl-D-alanine + UDP-N-acetyl-alpha-D-muramoyl-L-alanyl-gamma-D-glutamyl-meso-2,6-diaminopimelate + ATP = UDP-N-acetyl-alpha-D-muramoyl-L-alanyl-gamma-D-glutamyl-meso-2,6-diaminopimeloyl-D-alanyl-D-alanine + ADP + phosphate + H(+) [RHEA:28374]
Member: phospho-N-acetylmuramoyl-pentapeptide-transferase (EC 2.7.8.13). Genes: mraY (Mal48_27100, A0A517QPF2)
  UDP-N-acetyl-alpha-D-muramoyl-L-alanyl-gamma-D-glutamyl-meso-2,6-diaminopimeloyl-D-alanyl-D-alanine + di-trans,octa-cis-undecaprenyl phosphate = di-trans,octa-cis-undecaprenyl diphospho-N-acetyl-alpha-D-muramoyl-L-alanyl-D-glutamyl-meso-2,6-diaminopimeloyl-D-alanyl-D-alanine + UMP [RHEA:28386]
Member: undecaprenyldiphospho-muramoylpentapeptide beta-N-acetylglucosaminyltransferase (EC 2.4.1.227). Genes: murG (Mal48_22660, A0A517QN51)
  di-trans,octa-cis-undecaprenyl diphospho-N-acetyl-alpha-D-muramoyl-L-alanyl-D-glutamyl-meso-2,6-diaminopimeloyl-D-alanyl-D-alanine + UDP-N-acetyl-alpha-D-glucosamine = di-trans,octa-cis-undecaprenyl diphospho-[N-acetyl-alpha-D-glucosaminyl-(1->4)]-N-acetyl-alpha-D-muramoyl-L-alanyl-D-glutamyl-meso-2,6-diaminopimeloyl-D-alanyl-D-alanine + UDP + H(+) [RHEA:31227]
Other members. Genes: ykuD (Mal48_00060, A0A517QGL5), murJ (Mal48_14170, A0A517QKL7)

Pathway: peptidoglycan biosynthesis (cell wall biogenesis) in Thalassoglobus polymorphus.
